AGORA2 Eggerthella lenta Valencia: Reactions with no subsystem
Organism: Eggerthella lenta Valencia
15 reactions and 120 genes.

1. ATP synthase (four protons for one ATP) (ATPS4), EC 3.6.3.14
   ADP [cytosol] + 4 H+ [extracellular space] + phosphate [cytosol] -> ATP [cytosol] + H2O [cytosol] + 3 H+ [cytosol]
   Genes: (Eggerthella_lenta_Valencia.CDS.708 or Eggerthella_lenta_Valencia.CDS.708_CDS) and (Eggerthella_lenta_Valencia.CDS.709_CDS or Eggerthella_lenta_Valencia.CDS.709) and unknown gene and (Eggerthella_lenta_Valencia.CDS.705_CDS or Eggerthella_lenta_Valencia.CDS.705) and unknown genes and (Eggerthella_lenta_Valencia.CDS.706 or Eggerthella_lenta_Valencia.CDS.706_CDS) and unknown gene and (Eggerthella_lenta_Valencia.CDS.707_CDS or Eggerthella_lenta_Valencia.CDS.707)
   MetaNetX MNXR81785

2. cytochrome oxidase bd (ubiquinol-8: 2 protons) (CYTBD), EC 1.10.3.14
   2 H+ [cytosol] + 0.5 O2 [cytosol] + Ubiquinol-8 [cytosol] -> H2O [cytosol] + 2 H+ [extracellular space] + Ubiquinone-8 [cytosol]
   Genes: ((Eggerthella_lenta_Valencia.CDS.1520 or Eggerthella_lenta_Valencia.CDS.1520_CDS) and (Eggerthella_lenta_Valencia.CDS.1521 or Eggerthella_lenta_Valencia.CDS.1521_CDS)) or unknown genes and (Eggerthella_lenta_Valencia.CDS.3079_CDS or Eggerthella_lenta_Valencia.CDS.286 or Eggerthella_lenta_Valencia.CDS.3079 or Eggerthella_lenta_Valencia.CDS.2162_CDS or Eggerthella_lenta_Valencia.CDS.2155 or Eggerthella_lenta_Valencia.CDS.2155_CDS or Eggerthella_lenta_Valencia.CDS.2162 or Eggerthella_lenta_Valencia.CDS.286_CDS) and (Eggerthella_lenta_Valencia.CDS.3074 or Eggerthella_lenta_Valencia.CDS.3074_CDS or Eggerthella_lenta_Valencia.CDS.2161_CDS or Eggerthella_lenta_Valencia.CDS.3080_CDS or Eggerthella_lenta_Valencia.CDS.3080 or Eggerthella_lenta_Valencia.CDS.1603 or Eggerthella_lenta_Valencia.CDS.1603_CDS or Eggerthella_lenta_Valencia.CDS.287 or Eggerthella_lenta_Valencia.CDS.287_CDS or Eggerthella_lenta_Valencia.CDS.2161))
   MetaNetX MNXR55178

3. cytochrome oxidase bd (menaquinol-8: 2 protons) (CYTBD2), EC 1.10.3.12
   2 H+ [cytosol] + Menaquinol 8 [cytosol] + 0.5 O2 [cytosol] -> H2O [cytosol] + 2 H+ [extracellular space] + Menaquinone 8 [cytosol]
   Genes: (Eggerthella_lenta_Valencia.CDS.1520 or Eggerthella_lenta_Valencia.CDS.1520_CDS) or (Eggerthella_lenta_Valencia.CDS.1521_CDS or Eggerthella_lenta_Valencia.CDS.1521)
   MetaNetX MNXR68616

4. bio1
   0.0030965 10-Formyltetrahydrofolate + 0.0030965 2-Demethylmenaquinone 8 + 0.0030965 5-Methyltetrahydrofolate + 0.0030965 acyl carrier protein + 0.025011 Peptidoglycan polymer (n subunits) + 0.0030965 Adenosylcobalamin + 0.42793 L-alanine + 0.0030965 S-Adenosyl-L-methionine + 0.2467 L-arginine + 0.20083 L-asparagine + 0.20083 L-aspartate + 40.1102 ATP + 0.0030965 calcium(2+) + 0.0030965 Chloride + 0.010648 cardiolipin (tetraoctadecanoyl, n-C18:0) + 0.010648 cardiolipin (14-methyl-hexadecanoyl, anteiso-C17) + 0.010648 cardiolipin (15-methyl-hexadecanoyl, iso-C17) + 0.0030965 CoA + 0.0030965 Co2+ + 0.084104 CTP + 0.0030965 Cu2+ + 0.076147 L-cysteine + 0.011505 dATP + 0.020532 dCTP + 0.020532 dGTP + DNA replication + 0.011505 dTTP + 0.0030965 FAD + 0.0030965 Fe2+ + 0.0030965 Fe3+ + 0.21909 L-glutamine + 0.21909 L-glutamate + 0.50987 Glycine + 0.001806 glycerol teichoic acid (n=45), linked, unsubstituted + 0.001806 glycerol teichoic acid (n=45), linked, D-ala substituted + 0.001806 glycerol teichoic acid (n=45), linked, glucose substituted + 0.0030965 Reduced glutathione + 0.13541 GTP + 35.5403 H2O + 0.079264 L-histidine + 0.2418 L-isoleucine + 0.0030965 potassium + 0.37539 L-leucine + 0.28544 L-lysine + 0.1278 L-methionine + 0.0030965 magnesium + 0.0030965 Mn2+ + 0.0030965 Menaquinone 8 + 0.0030965 NAD+ + 0.0030965 NADP+ + 0.010648 phosphatidylethanolamine (dioctadecanoyl, n-C18:0) + 0.010648 Phosphatidylethanolamine (14-methyl-hexadecanoyl, anteiso-C17) + 0.010648 Phosphatidylethanolamine (15-methyl-hexadecanoyl, iso-C17) + 0.010648 Phosphatidylglycerol (dioctadecanoyl, n-C18:0) + 0.010648 Phosphatidylglycerol (14-methyl-hexadecanoyl, anteiso-C17) + 0.010648 Phosphatidylglycerol (15-methyl-hexadecanoyl, iso-C17) + 0.15452 L-phenylalanine + 0.0030965 Protoheme + 0.18435 L-proline + Protein biosynthesis + 0.0030965 Putrescine + 0.0030965 Pyridoxal 5-phosphate + 0.0030965 Ubiquinone-8 + 0.0030965 Riboflavin + RNA transcription + 0.17946 L-serine + 0.0030965 Siroheme + 0.0030965 sulfate + 0.0030965 Spermidine + 0.001885 minor teichoic acid (acetylgalactosamine glucose phosphate, n=30) + 0.001806 teichuronic acid (GlcA + GalNac, 45 repeating unit) + 0.0030965 5,6,7,8-Tetrahydrofolate + 0.0030965 Thiamine diphosphate + 0.21107 L-threonine + 0.047202 L-tryptophan + 0.12068 L-tyrosine + 0.025011 Undecaprenyl diphosphate + 0.001806 UDP-D-glucuronate + 0.090832 UTP + 0.35223 L-valine + 0.0030965 Zinc -> 0.025011 Peptidoglycan polymer (n-1 subunits) + 40 ADP + 0.0030965 apoprotein + Produced biomass + 0.0030965 Cobinamide + 0.0030965 5,6-Dimethylbenzimidazole + 40 H+ + 39.9969 phosphate + 0.48459 Diphosphate  (cytosol)

5. Dimethyl sulfoxide reductase (Menaquinol 8) (DMSOR1), EC 1.8.5.3
   Dimethyl sulfoxide + Menaquinol 8 -> Dimethyl sulfide + H2O + Menaquinone 8  (cytosol)
   Genes: (Eggerthella_lenta_Valencia.CDS.989_CDS or Eggerthella_lenta_Valencia.CDS.1259_CDS or Eggerthella_lenta_Valencia.CDS.2463_CDS or Eggerthella_lenta_Valencia.CDS.1345_CDS or Eggerthella_lenta_Valencia.CDS.743_CDS or Eggerthella_lenta_Valencia.CDS.3022_CDS or Eggerthella_lenta_Valencia.CDS.1259 or Eggerthella_lenta_Valencia.CDS.743 or Eggerthella_lenta_Valencia.CDS.2463 or Eggerthella_lenta_Valencia.CDS.2368_CDS or Eggerthella_lenta_Valencia.CDS.989 or Eggerthella_lenta_Valencia.CDS.1345 or Eggerthella_lenta_Valencia.CDS.3022 or Eggerthella_lenta_Valencia.CDS.2368) and (Eggerthella_lenta_Valencia.CDS.2885 or Eggerthella_lenta_Valencia.CDS.1260 or Eggerthella_lenta_Valencia.CDS.1346 or Eggerthella_lenta_Valencia.CDS.742 or Eggerthella_lenta_Valencia.CDS.1260_CDS or Eggerthella_lenta_Valencia.CDS.2464 or Eggerthella_lenta_Valencia.CDS.990_CDS or Eggerthella_lenta_Valencia.CDS.3023_CDS or Eggerthella_lenta_Valencia.CDS.990 or Eggerthella_lenta_Valencia.CDS.1347 or Eggerthella_lenta_Valencia.CDS.2369_CDS or Eggerthella_lenta_Valencia.CDS.742_CDS or Eggerthella_lenta_Valencia.CDS.991 or Eggerthella_lenta_Valencia.CDS.1346_CDS or Eggerthella_lenta_Valencia.CDS.2369 or Eggerthella_lenta_Valencia.CDS.1233_CDS or Eggerthella_lenta_Valencia.CDS.991_CDS or Eggerthella_lenta_Valencia.CDS.2464_CDS or Eggerthella_lenta_Valencia.CDS.1347_CDS or Eggerthella_lenta_Valencia.CDS.2885_CDS or Eggerthella_lenta_Valencia.CDS.3023 or Eggerthella_lenta_Valencia.CDS.1233) and (Eggerthella_lenta_Valencia.CDS.992_CDS or Eggerthella_lenta_Valencia.CDS.1122 or Eggerthella_lenta_Valencia.CDS.963_CDS or Eggerthella_lenta_Valencia.CDS.2645_CDS or Eggerthella_lenta_Valencia.CDS.1285_CDS or Eggerthella_lenta_Valencia.CDS.3011 or Eggerthella_lenta_Valencia.CDS.2639 or Eggerthella_lenta_Valencia.CDS.2465_CDS or Eggerthella_lenta_Valencia.CDS.1337 or Eggerthella_lenta_Valencia.CDS.992 or Eggerthella_lenta_Valencia.CDS.1337_CDS or Eggerthella_lenta_Valencia.CDS.1307_CDS or Eggerthella_lenta_Valencia.CDS.2465 or Eggerthella_lenta_Valencia.CDS.1307 or Eggerthella_lenta_Valencia.CDS.1349_CDS or Eggerthella_lenta_Valencia.CDS.614_CDS or Eggerthella_lenta_Valencia.CDS.1122_CDS or Eggerthella_lenta_Valencia.CDS.1349 or Eggerthella_lenta_Valencia.CDS.2645 or Eggerthella_lenta_Valencia.CDS.2639_CDS or Eggerthella_lenta_Valencia.CDS.963 or Eggerthella_lenta_Valencia.CDS.2675 or Eggerthella_lenta_Valencia.CDS.3011_CDS or Eggerthella_lenta_Valencia.CDS.614 or Eggerthella_lenta_Valencia.CDS.1285 or Eggerthella_lenta_Valencia.CDS.2675_CDS)
   MetaNetX MNXR26703

6. Dimethyl sulfoxide reductase (Demethylmenaquinol 8) (DMSOR2), EC 1.8.5.3
   2-Demethylmenaquinol 8 + Dimethyl sulfoxide -> 2-Demethylmenaquinone 8 + Dimethyl sulfide + H2O  (cytosol)
   Genes: (Eggerthella_lenta_Valencia.CDS.1259 or Eggerthella_lenta_Valencia.CDS.1259_CDS or Eggerthella_lenta_Valencia.CDS.989_CDS or Eggerthella_lenta_Valencia.CDS.3022_CDS or Eggerthella_lenta_Valencia.CDS.1345_CDS or Eggerthella_lenta_Valencia.CDS.2463_CDS or Eggerthella_lenta_Valencia.CDS.743_CDS or Eggerthella_lenta_Valencia.CDS.2368 or Eggerthella_lenta_Valencia.CDS.3022 or Eggerthella_lenta_Valencia.CDS.989 or Eggerthella_lenta_Valencia.CDS.2368_CDS or Eggerthella_lenta_Valencia.CDS.2463 or Eggerthella_lenta_Valencia.CDS.743 or Eggerthella_lenta_Valencia.CDS.1345) and (Eggerthella_lenta_Valencia.CDS.2464_CDS or Eggerthella_lenta_Valencia.CDS.991_CDS or Eggerthella_lenta_Valencia.CDS.1347_CDS or Eggerthella_lenta_Valencia.CDS.2885_CDS or Eggerthella_lenta_Valencia.CDS.3023 or Eggerthella_lenta_Valencia.CDS.1233 or Eggerthella_lenta_Valencia.CDS.2369 or Eggerthella_lenta_Valencia.CDS.1233_CDS or Eggerthella_lenta_Valencia.CDS.3023_CDS or Eggerthella_lenta_Valencia.CDS.990 or Eggerthella_lenta_Valencia.CDS.1347 or Eggerthella_lenta_Valencia.CDS.2369_CDS or Eggerthella_lenta_Valencia.CDS.742_CDS or Eggerthella_lenta_Valencia.CDS.991 or Eggerthella_lenta_Valencia.CDS.1346_CDS or Eggerthella_lenta_Valencia.CDS.2885 or Eggerthella_lenta_Valencia.CDS.1260 or Eggerthella_lenta_Valencia.CDS.1346 or Eggerthella_lenta_Valencia.CDS.742 or Eggerthella_lenta_Valencia.CDS.1260_CDS or Eggerthella_lenta_Valencia.CDS.2464 or Eggerthella_lenta_Valencia.CDS.990_CDS) and (Eggerthella_lenta_Valencia.CDS.2639_CDS or Eggerthella_lenta_Valencia.CDS.1122_CDS or Eggerthella_lenta_Valencia.CDS.614_CDS or Eggerthella_lenta_Valencia.CDS.1349 or Eggerthella_lenta_Valencia.CDS.2645 or Eggerthella_lenta_Valencia.CDS.3011_CDS or Eggerthella_lenta_Valencia.CDS.614 or Eggerthella_lenta_Valencia.CDS.2675_CDS or Eggerthella_lenta_Valencia.CDS.1285 or Eggerthella_lenta_Valencia.CDS.963 or Eggerthella_lenta_Valencia.CDS.2675 or Eggerthella_lenta_Valencia.CDS.2639 or Eggerthella_lenta_Valencia.CDS.1285_CDS or Eggerthella_lenta_Valencia.CDS.3011 or Eggerthella_lenta_Valencia.CDS.992_CDS or Eggerthella_lenta_Valencia.CDS.1122 or Eggerthella_lenta_Valencia.CDS.963_CDS or Eggerthella_lenta_Valencia.CDS.2645_CDS or Eggerthella_lenta_Valencia.CDS.1349_CDS or Eggerthella_lenta_Valencia.CDS.2465_CDS or Eggerthella_lenta_Valencia.CDS.1337 or Eggerthella_lenta_Valencia.CDS.992 or Eggerthella_lenta_Valencia.CDS.1337_CDS or Eggerthella_lenta_Valencia.CDS.1307_CDS or Eggerthella_lenta_Valencia.CDS.2465 or Eggerthella_lenta_Valencia.CDS.1307)
   MetaNetX MNXR26772

7. formate dehydrogenase (quinone-8: 2 protons) (FDH2), EC 1.1.5.6
   Formate [cytosol] + 3 H+ [cytosol] + Ubiquinone-8 [cytosol] -> CO2 [cytosol] + 2 H+ [extracellular space] + Ubiquinol-8 [cytosol]
   Genes: unknown gene and (Eggerthella_lenta_Valencia.CDS.499_CDS or Eggerthella_lenta_Valencia.CDS.499) and unknown genes and (Eggerthella_lenta_Valencia.CDS.2054_CDS or Eggerthella_lenta_Valencia.CDS.2054) and (Eggerthella_lenta_Valencia.CDS.1232_CDS or Eggerthella_lenta_Valencia.CDS.1232 or Eggerthella_lenta_Valencia.CDS.1231_CDS or Eggerthella_lenta_Valencia.CDS.1231)
   MetaNetX MNXR68954

8. flavin reductase (NAD) (FLVRx), EC 1.5.1.36, 1.5.1.41
   H+ + NADH + Riboflavin -> NAD+ + Reduced riboflavin  (cytosol)
   Genes: Eggerthella_lenta_Valencia.CDS.2056_CDS or Eggerthella_lenta_Valencia.CDS.2056
   MetaNetX MNXR82867

9. hydrogenase (ubiquinone-8: 2 protons) (HYD1), EC 1.12.99.6
   Hydrogen [cytosol] + 2 H+ [cytosol] + Ubiquinone-8 [cytosol] -> 2 H+ [extracellular space] + Ubiquinol-8 [cytosol]
   Genes: unknown genes and (Eggerthella_lenta_Valencia.CDS.1520_CDS or Eggerthella_lenta_Valencia.CDS.1520) and unknown genes
   MetaNetX MNXR69266

10. Nitrate reductase (Ubiquinol-8) (NO3R1), EC 1.7.99.4
   2 H+ [cytosol] + Nitrate [cytosol] + Ubiquinol-8 [cytosol] -> H2O [cytosol] + 2 H+ [extracellular space] + Nitrite [cytosol] + Ubiquinone-8 [cytosol]
   Genes: (Eggerthella_lenta_Valencia.CDS.2450_CDS or Eggerthella_lenta_Valencia.CDS.2450) or (Eggerthella_lenta_Valencia.CDS.1172 or Eggerthella_lenta_Valencia.CDS.1172_CDS) or (unknown gene and (Eggerthella_lenta_Valencia.CDS.1173_CDS or Eggerthella_lenta_Valencia.CDS.1173) and unknown gene and (Eggerthella_lenta_Valencia.CDS.1125 or Eggerthella_lenta_Valencia.CDS.1169 or Eggerthella_lenta_Valencia.CDS.1125_CDS or Eggerthella_lenta_Valencia.CDS.3013 or Eggerthella_lenta_Valencia.CDS.960 or Eggerthella_lenta_Valencia.CDS.3013_CDS or Eggerthella_lenta_Valencia.CDS.1169_CDS or Eggerthella_lenta_Valencia.CDS.960_CDS))
   MetaNetX MNXR55771

11. nitrite Reductase (NADH) (NTRIR2x), EC 1.7.1.15
   5 H+ + 3 NADH + Nitrite -> 2 H2O + 3 NAD+ + Ammonium  (cytosol)
   Genes: unknown gene and (Eggerthella_lenta_Valencia.CDS.2450 or Eggerthella_lenta_Valencia.CDS.2450_CDS) and unknown gene
   MetaNetX MNXR83471

12. Cytochrome c nitrite reductase (NTRIR5), EC 1.7.2.2
   6 Ferricytochrome c + 2 H2O + Ammonium <-> 6 Ferrocytochrome C + 8 H+ + Nitrite  (cytosol)
   Genes: Eggerthella_lenta_Valencia.CDS.2223_CDS or Eggerthella_lenta_Valencia.CDS.2223
   MetaNetX MNXR93873

13. Nitrate reductase (Menaquinol-8) (NO3R2), EC 1.7.99.4
   2 H+ [cytosol] + Menaquinol 8 [cytosol] + Nitrate [cytosol] -> H2O [cytosol] + 2 H+ [extracellular space] + Menaquinone 8 [cytosol] + Nitrite [cytosol]
   Genes: (Eggerthella_lenta_Valencia.CDS.2450 or Eggerthella_lenta_Valencia.CDS.2450_CDS) or (Eggerthella_lenta_Valencia.CDS.1172 or Eggerthella_lenta_Valencia.CDS.1172_CDS)
   MetaNetX MNXR69545

14. Trimethylamine N-oxide reductase (menaquinol 8) (TMAOR1), EC 1.6.6.9
   H+ + Menaquinol 8 + Trimethylamine N-oxide -> H2O + Menaquinone 8 + trimethylamine  (cytosol)
   Genes: (Eggerthella_lenta_Valencia.CDS.614_CDS or Eggerthella_lenta_Valencia.CDS.1122_CDS or Eggerthella_lenta_Valencia.CDS.2645 or Eggerthella_lenta_Valencia.CDS.1349 or Eggerthella_lenta_Valencia.CDS.2639_CDS or Eggerthella_lenta_Valencia.CDS.963 or Eggerthella_lenta_Valencia.CDS.2675 or Eggerthella_lenta_Valencia.CDS.3011_CDS or Eggerthella_lenta_Valencia.CDS.614 or Eggerthella_lenta_Valencia.CDS.2675_CDS or Eggerthella_lenta_Valencia.CDS.1285 or Eggerthella_lenta_Valencia.CDS.992_CDS or Eggerthella_lenta_Valencia.CDS.1122 or Eggerthella_lenta_Valencia.CDS.2645_CDS or Eggerthella_lenta_Valencia.CDS.963_CDS or Eggerthella_lenta_Valencia.CDS.1285_CDS or Eggerthella_lenta_Valencia.CDS.3011 or Eggerthella_lenta_Valencia.CDS.2639 or Eggerthella_lenta_Valencia.CDS.2465_CDS or Eggerthella_lenta_Valencia.CDS.992 or Eggerthella_lenta_Valencia.CDS.1337 or Eggerthella_lenta_Valencia.CDS.1307_CDS or Eggerthella_lenta_Valencia.CDS.1337_CDS or Eggerthella_lenta_Valencia.CDS.2465 or Eggerthella_lenta_Valencia.CDS.1307 or Eggerthella_lenta_Valencia.CDS.1349_CDS) and (Eggerthella_lenta_Valencia.CDS.2885_CDS or Eggerthella_lenta_Valencia.CDS.3023 or Eggerthella_lenta_Valencia.CDS.1233 or Eggerthella_lenta_Valencia.CDS.991_CDS or Eggerthella_lenta_Valencia.CDS.2464_CDS or Eggerthella_lenta_Valencia.CDS.1347_CDS or Eggerthella_lenta_Valencia.CDS.2369 or Eggerthella_lenta_Valencia.CDS.1233_CDS or Eggerthella_lenta_Valencia.CDS.2369_CDS or Eggerthella_lenta_Valencia.CDS.991 or Eggerthella_lenta_Valencia.CDS.742_CDS or Eggerthella_lenta_Valencia.CDS.1346_CDS or Eggerthella_lenta_Valencia.CDS.3023_CDS or Eggerthella_lenta_Valencia.CDS.990 or Eggerthella_lenta_Valencia.CDS.1347 or Eggerthella_lenta_Valencia.CDS.1260_CDS or Eggerthella_lenta_Valencia.CDS.2464 or Eggerthella_lenta_Valencia.CDS.990_CDS or Eggerthella_lenta_Valencia.CDS.2885 or Eggerthella_lenta_Valencia.CDS.1346 or Eggerthella_lenta_Valencia.CDS.1260 or Eggerthella_lenta_Valencia.CDS.742) and (Eggerthella_lenta_Valencia.CDS.3022 or Eggerthella_lenta_Valencia.CDS.2368 or Eggerthella_lenta_Valencia.CDS.1345 or Eggerthella_lenta_Valencia.CDS.2463 or Eggerthella_lenta_Valencia.CDS.743 or Eggerthella_lenta_Valencia.CDS.989 or Eggerthella_lenta_Valencia.CDS.2368_CDS or Eggerthella_lenta_Valencia.CDS.1259 or Eggerthella_lenta_Valencia.CDS.2463_CDS or Eggerthella_lenta_Valencia.CDS.1345_CDS or Eggerthella_lenta_Valencia.CDS.743_CDS or Eggerthella_lenta_Valencia.CDS.3022_CDS or Eggerthella_lenta_Valencia.CDS.989_CDS or Eggerthella_lenta_Valencia.CDS.1259_CDS)
   MetaNetX MNXR26708

15. Trimethylamine N-oxide reductase (demethylmenaquinol 8) (TMAOR2), EC 1.6.6.9
   2-Demethylmenaquinol 8 + H+ + Trimethylamine N-oxide -> 2-Demethylmenaquinone 8 + H2O + trimethylamine  (cytosol)
   Genes: (Eggerthella_lenta_Valencia.CDS.2368 or Eggerthella_lenta_Valencia.CDS.3022 or Eggerthella_lenta_Valencia.CDS.1345 or Eggerthella_lenta_Valencia.CDS.989 or Eggerthella_lenta_Valencia.CDS.2368_CDS or Eggerthella_lenta_Valencia.CDS.743 or Eggerthella_lenta_Valencia.CDS.2463 or Eggerthella_lenta_Valencia.CDS.1259 or Eggerthella_lenta_Valencia.CDS.3022_CDS or Eggerthella_lenta_Valencia.CDS.2463_CDS or Eggerthella_lenta_Valencia.CDS.743_CDS or Eggerthella_lenta_Valencia.CDS.1345_CDS or Eggerthella_lenta_Valencia.CDS.1259_CDS or Eggerthella_lenta_Valencia.CDS.989_CDS) and (Eggerthella_lenta_Valencia.CDS.2369 or Eggerthella_lenta_Valencia.CDS.1233_CDS or Eggerthella_lenta_Valencia.CDS.1233 or Eggerthella_lenta_Valencia.CDS.3023 or Eggerthella_lenta_Valencia.CDS.2885_CDS or Eggerthella_lenta_Valencia.CDS.991_CDS or Eggerthella_lenta_Valencia.CDS.2464_CDS or Eggerthella_lenta_Valencia.CDS.1347_CDS or Eggerthella_lenta_Valencia.CDS.2464 or Eggerthella_lenta_Valencia.CDS.1260_CDS or Eggerthella_lenta_Valencia.CDS.990_CDS or Eggerthella_lenta_Valencia.CDS.2885 or Eggerthella_lenta_Valencia.CDS.742 or Eggerthella_lenta_Valencia.CDS.1260 or Eggerthella_lenta_Valencia.CDS.1346 or Eggerthella_lenta_Valencia.CDS.991 or Eggerthella_lenta_Valencia.CDS.742_CDS or Eggerthella_lenta_Valencia.CDS.2369_CDS or Eggerthella_lenta_Valencia.CDS.1346_CDS or Eggerthella_lenta_Valencia.CDS.990 or Eggerthella_lenta_Valencia.CDS.3023_CDS or Eggerthella_lenta_Valencia.CDS.1347) and (Eggerthella_lenta_Valencia.CDS.614_CDS or Eggerthella_lenta_Valencia.CDS.1122_CDS or Eggerthella_lenta_Valencia.CDS.2645 or Eggerthella_lenta_Valencia.CDS.1349 or Eggerthella_lenta_Valencia.CDS.2639_CDS or Eggerthella_lenta_Valencia.CDS.2675 or Eggerthella_lenta_Valencia.CDS.963 or Eggerthella_lenta_Valencia.CDS.3011_CDS or Eggerthella_lenta_Valencia.CDS.2675_CDS or Eggerthella_lenta_Valencia.CDS.1285 or Eggerthella_lenta_Valencia.CDS.614 or Eggerthella_lenta_Valencia.CDS.992_CDS or Eggerthella_lenta_Valencia.CDS.963_CDS or Eggerthella_lenta_Valencia.CDS.2645_CDS or Eggerthella_lenta_Valencia.CDS.1122 or Eggerthella_lenta_Valencia.CDS.1285_CDS or Eggerthella_lenta_Valencia.CDS.3011 or Eggerthella_lenta_Valencia.CDS.2639 or Eggerthella_lenta_Valencia.CDS.992 or Eggerthella_lenta_Valencia.CDS.1337 or Eggerthella_lenta_Valencia.CDS.2465_CDS or Eggerthella_lenta_Valencia.CDS.1337_CDS or Eggerthella_lenta_Valencia.CDS.1307_CDS or Eggerthella_lenta_Valencia.CDS.1307 or Eggerthella_lenta_Valencia.CDS.2465 or Eggerthella_lenta_Valencia.CDS.1349_CDS)
   MetaNetX MNXR26771